Ethanolamine degradation in Clostridium manihotivorum

Class: Amine and polyamine degradation. Proteins placed by automatic annotation (unreviewed entries).

Member: ethanolamine ammonia-lyase (EC 4.3.1.7). Genes: eutB (C1I91_12365, A0A3R5QTU6), eutC (C1I91_12370, A0A3R5V867)
  ethanolamine = acetaldehyde + NH4(+) [RHEA:15313]
